A KEGG organism pathway
Organism: Syntrophotalea acetylenica (Prokaryotes > Bacteria > Thermodesulfobacteriota > Syntrophotalea)
Derived from the reference map by orthology, which does not show that the pathway is active here.

[Genes]
- A6070_08940: hypothetical protein [K08300; EC 3.1.26.12]
- A6070_11905: RNA helicase [K03732; EC 5.6.2.7]
- eno (A6070_09100): phosphopyruvate hydratase [K01689; EC 4.2.1.11]
- A6070_03095: RNA helicase [K11927; EC 5.6.2.7]
- A6070_04460: hypothetical protein [K12573; EC 3.1.13.1]
- A6070_03430: ATP-dependent DNA helicase RecQ [K03654; EC 5.6.2.4]
- rho (A6070_13250): transcription termination factor Rho [K03628]
- A6070_12485: ribonuclease J [K12574; EC 3.1.-.-]
- dnaK (A6070_00725): molecular chaperone DnaK [K04043]
- groEL (A6070_02170): molecular chaperone GroEL [K04077; EC 5.6.1.7]
- A6070_05255: RNA-binding protein hfq [K03666]
- A6070_00880: poly(A) polymerase [K00970; EC 2.7.7.19]

This pathway is RNA degradation - Syntrophotalea acetylenica.
KEGG pathway pace03018
Class: Genetic Information Processing > Folding, sorting and degradation
